# Fructose and mannose metabolism - Wolbachia sp. wRi
KEGG pathway wri00051
Organism: Wolbachia sp. wRi (Prokaryotes > Bacteria > Alphaproteobacteria > Wolbachia)
Projected from a reference pathway through KEGG orthologs, so not all of it need apply to this organism.
Class: Metabolism > Carbohydrate metabolism

Reactions:
* D-Fructose 1,6-bisphosphate => D-Fructose 6-phosphate. D-Fructose 1,6-bisphosphate + H2O <=> D-Fructose 6-phosphate + Orthophosphate (R00762, EC 3.1.3.11). Catalysed by fructose-1,6-bisphosphatase II: glpX (WRi_005270).
* D-Fructose 1,6-bisphosphate <=> D-Glyceraldehyde 3-phosphate. D-Fructose 1,6-bisphosphate <=> Glycerone phosphate + D-Glyceraldehyde 3-phosphate (R01068, EC 4.1.2.13). Catalysed by fructose-bisphosphate aldolase, class I: fba (WRi_012130).
* D-Glyceraldehyde 3-phosphate <=> Glycerone phosphate (R01015, EC 5.3.1.1). Catalysed by triosephosphate isomerase (TIM): tpiA (WRi_001590).
* D-Fructose 1-phosphate <=> Glycerone phosphate + D-Glyceraldehyde (R02568, EC 4.1.2.13). Catalysed by fructose-bisphosphate aldolase, class I: fba.
